Urea cycle in Natrarchaeobius chitinivorans

Class: Nitrogen metabolism. Proteins placed by automatic annotation (unreviewed entries).

Sub-pathway: L-ornithine and urea from L-arginine
Step 1 of 1: arginase (EC 3.5.3.1). Genes: rocF (EA473_20245, A0A3N6MYX0)
  L-arginine + H2O = urea + L-ornithine [RHEA:20569]
